# Pentose phosphate pathway - Streptomyces parvulus
KEGG pathway spav00030
Organism: Streptomyces parvulus (Prokaryotes > Bacteria > Actinomycetota > Streptomyces)
Projected from a reference pathway through KEGG orthologs, so not all of it need apply to this organism.
Class: Metabolism > Carbohydrate metabolism

## Pentose phosphate pathway (Pentose phosphate cycle) (module M00004, complete in this genome)
1. beta-D-Glucose 6-phosphate => D-Glucono-1,5-lactone 6-phosphate. beta-D-Glucose 6-phosphate + NADP+ <=> D-Glucono-1,5-lactone 6-phosphate + NADPH + H+ (R02736, EC 1.1.1.363, 1.1.1.49). Catalysed by glucose-6-phosphate 1-dehydrogenase: Spa2297_07810, Spa2297_27695. Alternatively: beta-D-Glucose 6-phosphate + NAD+ <=> D-Glucono-1,5-lactone 6-phosphate + NADH + H+ (R10907, EC 1.1.1.363). Catalysed by glucose-6-phosphate 1-dehydrogenase: Spa2297_07810, Spa2297_27695.
2. D-Glucono-1,5-lactone 6-phosphate => 6-Phospho-D-gluconate. D-Glucono-1,5-lactone 6-phosphate + H2O <=> 6-Phospho-D-gluconate (R02035, EC 3.1.1.31). Catalysed by 6-phosphogluconolactonase: Spa2297_07820; 6-phosphogluconolactonase: Spa2297_29715.
3. 6-Phospho-D-gluconate => D-Ribulose 5-phosphate. 6-Phospho-D-gluconate + NADP+ <=> D-Ribulose 5-phosphate + CO2 + NADPH + H+ (R01528, EC 1.1.1.44). Catalysed by 6-phosphogluconate dehydrogenase: Spa2297_16580, Spa2297_27680, Spa2297_28820, Spa2297_33575. Alternatively: 6-Phospho-D-gluconate + NAD+ <=> D-Ribulose 5-phosphate + CO2 + NADH + H+ (R10221, EC 1.1.1.343). Catalysed by 6-phosphogluconate dehydrogenase: Spa2297_16580, Spa2297_27680, Spa2297_28820, Spa2297_33575.
4. D-Ribulose 5-phosphate <=> D-Xylulose 5-phosphate (R01529, EC 5.1.3.1). Catalysed by ribulose-phosphate 3-epimerase: Spa2297_05525.
5. From the product of step 3: D-Ribulose 5-phosphate <=> D-Ribose 5-phosphate. D-Ribose 5-phosphate <=> D-Ribulose 5-phosphate (R01056, EC 5.3.1.6). Catalysed by ribose 5-phosphate isomerase B: Spa2297_11125.
6. D-Ribose 5-phosphate + D-Xylulose 5-phosphate <=> Sedoheptulose 7-phosphate + D-Glyceraldehyde 3-phosphate. Sedoheptulose 7-phosphate + D-Glyceraldehyde 3-phosphate <=> D-Ribose 5-phosphate + D-Xylulose 5-phosphate (R01641, EC 2.2.1.1). Catalysed by transketolase: Spa2297_07800, Spa2297_27045, Spa2297_27705, Spa2297_32305, Spa2297_32310.
7. Sedoheptulose 7-phosphate + D-Glyceraldehyde 3-phosphate <=> D-Erythrose 4-phosphate + D-Fructose 6-phosphate (R08575, EC 2.2.1.2). Catalysed by transaldolase: Spa2297_07805, Spa2297_27700.
8. D-Erythrose 4-phosphate + D-Xylulose 5-phosphate <=> D-Fructose 6-phosphate + D-Glyceraldehyde 3-phosphate. D-Fructose 6-phosphate + D-Glyceraldehyde 3-phosphate <=> D-Erythrose 4-phosphate + D-Xylulose 5-phosphate (R01067, EC 2.2.1.1). Catalysed by transketolase: Spa2297_07800, Spa2297_27045, Spa2297_27705, Spa2297_32305, Spa2297_32310.
9. D-Fructose 6-phosphate <=> alpha-D-Glucose 6-phosphate. alpha-D-Glucose 6-phosphate <=> D-Fructose 6-phosphate (R13199, EC 5.3.1.9). Catalysed by glucose-6-phosphate isomerase: Spa2297_07825, Spa2297_27685.
10. alpha-D-Glucose 6-phosphate <=> beta-D-Glucose 6-phosphate (R02739, EC 5.3.1.9). Catalysed by glucose-6-phosphate isomerase: Spa2297_07825, Spa2297_27685.

## Formaldehyde assimilation, ribulose monophosphate pathway (module M00345, partly present)
1. D-Ribulose 5-phosphate + Formaldehyde <=> D-arabino-Hex-3-ulose 6-phosphate. Reaction R05338. No gene is listed for this step.
2. D-arabino-Hex-3-ulose 6-phosphate <=> D-Fructose 6-phosphate. Reaction R05339. No gene is listed for this step.
3. D-Fructose 6-phosphate => D-Fructose 1,6-bisphosphate. ATP + D-Fructose 6-phosphate <=> ADP + D-Fructose 1,6-bisphosphate (R00756, EC 2.7.1.11). Catalysed by ATP-dependent phosphofructokinase / diphosphate-dependent phosphofructokinase: Spa2297_04390, Spa2297_08705, Spa2297_22935.
4. D-Fructose 1,6-bisphosphate <=> D-Glyceraldehyde 3-phosphate. D-Fructose 1,6-bisphosphate <=> Glycerone phosphate + D-Glyceraldehyde 3-phosphate (R01068, EC 4.1.2.13). Catalysed by fructose-bisphosphate aldolase, class II: Spa2297_03485, Spa2297_17575.

## Further reactions
* 2-Dehydro-3-deoxy-6-phospho-D-gluconate <=> D-Glyceraldehyde 3-phosphate + Pyruvate (R05605, EC 4.1.2.14). Catalysed by 2-dehydro-3-deoxyphosphogluconate aldolase / (4S)-4-hydroxy-2-oxoglutarate aldolase: Spa2297_09610, Spa2297_29435.
* D-Ribose 5-phosphate <=> 5-Phospho-alpha-D-ribose 1-diphosphate. ATP + D-Ribose 5-phosphate <=> AMP + 5-Phospho-alpha-D-ribose 1-diphosphate (R01049, EC 2.7.6.1). Catalysed by ribose-phosphate pyrophosphokinase: Spa2297_13555, Spa2297_29790.
* 2-Dehydro-3-deoxy-D-gluconate => 2-Dehydro-3-deoxy-6-phospho-D-gluconate. ATP + 2-Dehydro-3-deoxy-D-gluconate <=> ADP + 2-Dehydro-3-deoxy-6-phospho-D-gluconate (R01541, EC 2.7.1.45). Catalysed by 2-dehydro-3-deoxygluconokinase: Spa2297_21115, Spa2297_29440.
* D-Xylulose 5-phosphate => D-Glyceraldehyde 3-phosphate. D-Xylulose 5-phosphate + Orthophosphate <=> Acetyl phosphate + D-Glyceraldehyde 3-phosphate + H2O (R01621, EC 4.1.2.9). Catalysed by xylulose-5-phosphate/fructose-6-phosphate phosphoketolase: Spa2297_30570.
* D-Fructose 6-phosphate <=> D-Fructose 1,6-bisphosphate. Diphosphate + D-Fructose 6-phosphate <=> Orthophosphate + D-Fructose 1,6-bisphosphate (R00764, EC 2.7.1.90). Catalysed by ATP-dependent phosphofructokinase / diphosphate-dependent phosphofructokinase: Spa2297_04390, Spa2297_08705, Spa2297_22935.
* D-Fructose 1,6-bisphosphate => D-Fructose 6-phosphate. D-Fructose 1,6-bisphosphate + H2O <=> D-Fructose 6-phosphate + Orthophosphate (R00762, EC 3.1.3.11). Catalysed by fructose-1,6-bisphosphatase II: Spa2297_21370.
* alpha-D-Glucose 6-phosphate <=> beta-D-Fructose 6-phosphate (R02740, EC 5.3.1.9). Catalysed by glucose-6-phosphate isomerase: Spa2297_07825, Spa2297_27685.
* D-Gluconic acid => 6-Phospho-D-gluconate. ATP + D-Gluconic acid <=> ADP + 6-Phospho-D-gluconate (R01737, EC 2.7.1.12). Catalysed by gluconokinase: Spa2297_06550.
* D-Ribose <=> D-Ribose 5-phosphate. ATP + D-Ribose <=> ADP + D-Ribose 5-phosphate (R01051, EC 2.7.1.15). Catalysed by ribokinase: Spa2297_11615.
* alpha-D-Ribose 1-phosphate <=> D-Ribose 5-phosphate (R01057, EC 5.4.2.2). Catalysed by phosphoglucomutase: Spa2297_01540.
* 2-Deoxy-D-ribose 5-phosphate <=> D-Glyceraldehyde 3-phosphate. 2-Deoxy-D-ribose 5-phosphate <=> D-Glyceraldehyde 3-phosphate + Acetaldehyde (R01066, EC 4.1.2.4). Catalysed by deoxyribose-phosphate aldolase: Spa2297_20800.
* Deoxyribose <=> 2-Deoxy-D-ribose 5-phosphate. 2-Deoxy-D-ribose 5-phosphate + ADP <=> Deoxyribose + ATP (R02750, EC 2.7.1.15). Catalysed by ribokinase: Spa2297_11615.

## Modules complete in this genome
* Pentose phosphate pathway (Pentose phosphate cycle) (M00004)
* PRPP biosynthesis, ribose-5P => PRPP (M00005)
* Pentose phosphate pathway, oxidative phase, glucose-6P => ribulose-5P (M00006)
* Pentose phosphate pathway, non-oxidative phase, fructose-6P => ribose-5P (M00007)
